Glycine biosynthesis in Cohnella abietis

Class: Amino-acid biosynthesis. Proteins placed by automatic annotation (unreviewed entries).

Sub-pathway: glycine from L-serine
Step 1 of 1: glycine hydroxymethyltransferase (EC 2.1.2.1). Genes: glyA (KCTCHS21_56350, A0A3T1DDK2)
  (6R)-5,10-methylene-5,6,7,8-tetrahydrofolate + glycine + H2O = (6S)-5,6,7,8-tetrahydrofolate + L-serine [RHEA:15481]
